Translation factors in Oceanithermus profundus DSM 14977

Genome GCF_000183745.1 (Deinococcota); 10 of 21 orthologous groups present.

- TufA, Translation elongation factor EF-Tu, a GTPase (COG0050): OCEPR_RS03110 (WP_013457245.1, 405 aa)
- Pth, Peptidyl-tRNA hydrolase (COG0193; EC 3.1.1.29): OCEPR_RS09790 (WP_049773605.1, 205 aa)
  an N-acyl-L-alpha-aminoacyl-tRNA + H2O = an N-acyl-L-amino acid + a tRNA + H(+)
- PrfA, Protein chain release factor RF1 (COG0216): OCEPR_RS00230 (WP_013456685.1, 358 aa)
- Efp, Translation elongation factor P (EF-P)/translation initiation factor 5A (eIF-5A) (COG0231): OCEPR_RS08375 (WP_013458283.1, 185 aa)
- Tsf, Translation elongation factor EF-Ts (COG0264): OCEPR_RS05510 (WP_013457722.1, 196 aa)
- InfA, Translation initiation factor IF-1 (COG0361): OCEPR_RS08100 (WP_013458228.1, 72 aa)
- FusA, Translation elongation factor EF-G, a GTPase (COG0480): OCEPR_RS08230 (WP_013458254.1, 690 aa)
- InfB, Translation initiation factor IF-2, a GTPase (COG0532): OCEPR_RS06840 (WP_013457979.1, 575 aa)
- PrfB, Protein chain release factor PrfB (COG1186): OCEPR_RS01050 (WP_148229249.1, 370 aa)
- eRF1, Peptide chain release factor 1 (eRF1) (COG1503): OCEPR_RS01200 (WP_013456880.1, 394 aa)
Not found in this genome: SUI1 (COG0023), InfC (COG0290), SUI2 (COG1093), GCD2 (COG1184), GCD7 (COG1601), TIF6 (COG1976), EFB1 (COG2092), SelB (COG3276), PrfC (COG4108), TEF1 (COG5256), GCD11 (COG5257)
